# teniposide pharmacodynamics pathway

Organism: Rattus rattus
Source: Rat Genome Database Pathway Ontology annotations
Evidence codes: ISO sequence orthology

The pathway of teniposide-target interactions and of the biochemical or physiological responses to drug. The drug is used in the treatment of certain cancers and its mode of action is believed to be inhibition of DNA synthesis. Genetic variations can cause differences in the response of the organism to the drug.

Genes annotated directly (2):
- Mpo (myeloperoxidase): ISO from SMPDB
- Top2a (DNA topoisomerase II alpha): ISO from SMPDB

Identifier: PW:0002267
Parent terms: is a teniposide drug pathway
